Chorismate biosynthesis in Methylophilus medardicus

Class: Metabolic intermediate biosynthesis. Proteins placed by automatic annotation (unreviewed entries).

Sub-pathway: chorismate from D-erythrose 4-phosphate and phosphoenolpyruvate
Step 1 of 7: 3-deoxy-7-phosphoheptulonate synthase (EC 2.5.1.54). Genes: FIU01_06640 (A0A5B8CSN3)
  D-erythrose 4-phosphate + phosphoenolpyruvate + H2O = 7-phospho-2-dehydro-3-deoxy-D-arabino-heptonate + phosphate [RHEA:14717]
Step 2 of 7: 3-dehydroquinate synthase (EC 4.2.3.4). Genes: aroB (FIU01_00575, A0A5B8CPM1)
  7-phospho-2-dehydro-3-deoxy-D-arabino-heptonate = 3-dehydroquinate + phosphate [RHEA:21968]
Step 3 of 7: 3-dehydroquinate dehydratase (EC 4.2.1.10). Genes: aroQ (FIU01_11975, A0A5B8CUZ6)
  3-dehydroquinate = 3-dehydroshikimate + H2O [RHEA:21096]
Step 4 of 7: shikimate dehydrogenase (NADP(+)) (EC 1.1.1.25). Genes: aroE (FIU01_11875, A0A5B8CW46)
  shikimate + NADP(+) = 3-dehydroshikimate + NADPH + H(+) [RHEA:17737]
Step 5 of 7: shikimate kinase (EC 2.7.1.71). Genes: aroK (FIU01_00570, A0A5B8CPK1)
  shikimate + ATP = 3-phosphoshikimate + ADP + H(+) [RHEA:13121]
Step 6 of 7: 3-phosphoshikimate 1-carboxyvinyltransferase (EC 2.5.1.19). Genes: aroA (FIU01_06330, A0A5B8CS97)
  3-phosphoshikimate + phosphoenolpyruvate = 5-O-(1-carboxyvinyl)-3-phosphoshikimate + phosphate [RHEA:21256]
Step 7 of 7: chorismate synthase (EC 4.2.3.5). Genes: aroC (FIU01_02200, A0A5B8CQD1)
  5-O-(1-carboxyvinyl)-3-phosphoshikimate = chorismate + phosphate [RHEA:21020]
